Ribosome biogenesis in eukaryotes - Rhizoctonia solani
KEGG pathway rsx03008
Organism: Rhizoctonia solani (Eukaryotes > Fungi > Basidiomycetes > Agaricomycetes)
Genes are placed on KEGG's reference pathway by orthology. The organism may not use every step.
Only part of this genome's gene assignments is listed here.
Class: Genetic Information Processing > Translation

Ribosomes are the cellular factories responsible for making proteins. In eukaryotes, ribosome biogenesis involves the production and correct assembly of four rRNAs and about 80 ribosomal proteins. It requires hundreds of factors not present in the mature particle. In the absence of these proteins, ribosome biogenesis is stalled and cell growth is terminated even under optimal growth conditions. The primary pre-rRNA transcript is assembled into the 90S pre-ribosome, which contains both 40S and 60S assembly factors. Within this complex, the pre-rRNA is cleaved. pre-60S ribosomes are subjected to several sequential processing steps in the nucleoplasm involving numerous assembly intermediates before it is exported to the cytoplasm and matured into the 60S ribosomal subunit. The pre-40S ribosome is matured to the small ribosomal subunit in the cytoplasm by cleavage.

Genes
- RhiXN_01779: casein kinase [K03097; EC 2.7.11.1]
- RhiXN_02855: uncharacterized protein [K03538; EC 3.1.26.5]
- RhiXN_05983: ribonuclease P protein subunit P30 [K03539; EC 3.1.26.5]
- RhiXN_09194: atypical/RIO/RIO1 protein kinase [K07178; EC 2.7.11.1]
- RhiXN_00824: atypical/RIO/RIO1 protein kinase [K07179; EC 2.7.11.1]
- RhiXN_03999: 5'-3' exoribonuclease [K12619; EC 3.1.13.-]
- RhiXN_10034: ribosomal protein L7Ae/L30e/S12e/Gadd45 family [K12845]
- RhiXN_09877: nuclear transport factor 2 [K14285]
- RhiXN_01495: uncharacterized protein [K14527; EC 3.1.26.5]
- RhiXN_07811: guanine nucleotide binding protein-like 2 (nucleolar) [K14537]
- RhiXN_04517: exonuclease domain protein [K14570; EC 3.1.-.-]
- RhiXN_08137: AAA family ATPase [K14571]
- RhiXN_11611: CK1/CK1/CK1-D protein kinase [K14758; EC 2.7.11.1]
- RhiXN_00359: adenylate kinase [K18532; EC 2.7.4.3]
